Organism: Paenarthrobacter aurescens. Proteins placed by automatic annotation (unreviewed entries).

Sub-pathway: D-ribose 5-phosphate from beta-D-ribopyranose
Step 2 of 2: ribokinase (EC 2.7.1.15). Genes: rbsK_1 (AAU01_00270, A0A4Y3N6W9), rbsK_2 (AAU01_33280, A0A4Y3NH87)
  D-ribose + ATP = D-ribose 5-phosphate + ADP + H(+) [RHEA:13697]

Pathway: D-ribose degradation (carbohydrate metabolism) in Paenarthrobacter aurescens.
